A KEGG organism pathway
Organism: Blautia luti (Prokaryotes > Bacteria > Clostridia > Blautia)
Derived from the reference map by orthology, which does not show that the pathway is active here.
Only part of this genome's gene assignments is listed here.

[Reaction sequence 1]
(1) Phosphatidate => CDP-diacylglycerol. CTP + Phosphatidate <=> Diphosphate + CDP-diacylglycerol (R01799, EC 2.7.7.41). Catalysed by phosphatidate cytidylyltransferase: Blut17040_09100.
(2) CDP-diacylglycerol => Phosphatidylserine. CDP-diacylglycerol + L-Serine <=> CMP + Phosphatidylserine (R01800, EC 2.7.8.8). Catalysed by CDP-diacylglycerol---serine O-phosphatidyltransferase: Blut17040_09980.
(3) Phosphatidylserine => Phosphatidylethanolamine. Phosphatidylserine <=> Phosphatidylethanolamine + CO2 (R02055, EC 4.1.1.65). Catalysed by phosphatidylserine decarboxylase: Blut17040_09990.

[Further reactions]
1,2-Diacyl-sn-glycerol => Phosphatidate. ATP + 1,2-Diacyl-sn-glycerol <=> ADP + Phosphatidate (R02240, EC 2.7.1.107). Catalysed by diacylglycerol kinase (ATP): Blut17040_24910.
sn-Glycero-3-phosphocholine => sn-Glycerol 3-phosphate + Choline. sn-Glycero-3-phosphocholine + H2O <=> Choline + sn-Glycerol 3-phosphate (R01030, EC 3.1.4.46). Catalysed by glycerophosphoryl diester phosphodiesterase: Blut17040_05810.
sn-Glycerol 3-phosphate <=> Glycerone phosphate. sn-Glycerol 3-phosphate + NAD+ <=> Glycerone phosphate + NADH + H+ (R00842, EC 1.1.1.94). Catalysed by glycerol-3-phosphate dehydrogenase (NAD(P)+): Blut17040_19300.
1-Acyl-sn-glycerol 3-phosphate => Phosphatidate. Phosphatidate + CoA <=> 1-Acyl-sn-glycerol 3-phosphate + Acyl-CoA (R02241, EC 2.3.1.51). Catalysed by 1-acyl-sn-glycerol-3-phosphate acyltransferase: Blut17040_00260, Blut17040_01330.
Glycerone phosphate => sn-Glycerol 1-phosphate. sn-Glycerol 1-phosphate + NAD+ <=> Glycerone phosphate + NADH + H+ (R05679, EC 1.1.1.261). Catalysed by glycerol-1-phosphate dehydrogenase [NAD(P)+]: Blut17040_08490.
Glycerone phosphate => sn-Glycerol 1-phosphate. sn-Glycerol 1-phosphate + NADP+ <=> Glycerone phosphate + NADPH + H+ (R05680, EC 1.1.1.261). Catalysed by glycerol-1-phosphate dehydrogenase [NAD(P)+]: Blut17040_08490.
sn-Glycerol 3-phosphate <=> Glycerone phosphate. sn-Glycerol 3-phosphate + NADP+ <=> Glycerone phosphate + NADPH + H+ (R00844, EC 1.1.1.94). Catalysed by glycerol-3-phosphate dehydrogenase (NAD(P)+): Blut17040_19300.
sn-Glycerol 3-phosphate => CDP-glycerol. CTP + sn-Glycerol 3-phosphate <=> Diphosphate + CDP-glycerol (R00856, EC 2.7.7.39). Catalysed by glycerol-3-phosphate cytidylyltransferase: Blut17040_13850, Blut17040_20790.
sn-Glycerol 3-phosphate => 1-Acyl-sn-glycerol 3-phosphate. Acyl phosphate + sn-Glycerol 3-phosphate <=> 1-Acyl-sn-glycerol 3-phosphate + Orthophosphate (R12241, EC 2.3.1.275). Catalysed by acyl phosphate:glycerol-3-phosphate acyltransferase: plsY (Blut17040_19310).
sn-Glycero-3-phosphoethanolamine => Ethanolamine + sn-Glycerol 3-phosphate. sn-Glycero-3-phosphoethanolamine + H2O <=> Ethanolamine + sn-Glycerol 3-phosphate (R01470, EC 3.1.4.46). Catalysed by glycerophosphoryl diester phosphodiesterase: Blut17040_05810.
CDP-diacylglycerol => Phosphatidylglycerophosphate. CDP-diacylglycerol + sn-Glycerol 3-phosphate <=> CMP + Phosphatidylglycerophosphate (R01801, EC 2.7.8.5). Catalysed by CDP-diacylglycerol---glycerol-3-phosphate 3-phosphatidyltransferase: pgsA (Blut17040_12700).
Phosphatidylglycerophosphate => Phosphatidylglycerol. Phosphatidylglycerophosphate + H2O <=> Phosphatidylglycerol + Orthophosphate (R02029, EC 3.1.3.27). Catalysed by phosphatidylglycerophosphatase: Blut17040_20690.
CDP-diacylglycerol + Phosphatidylglycerol => Cardiolipin. Phosphatidylglycerol + CDP-diacylglycerol <=> Cardiolipin + CMP (R02030, EC 2.7.8.41). Catalysed by cardiolipin synthase (CMP-forming): Blut17040_33980.
Phosphatidylglycerol => Cardiolipin. 2 Phosphatidylglycerol <=> Cardiolipin + Glycerol (R07390, EC 2.7.8.-). Catalysed by cardiolipin synthase A/B: cls_1 (Blut17040_12820), cls_2 (Blut17040_28960), cls_3 (Blut17040_34030).

[Other genes on the map]
Blut17040_22680: alpha\/beta hydrolase [K01048; EC 3.1.1.5]

Name of this pathway: Glycerophospholipid metabolism - Blautia luti
KEGG pathway blui00564
Class: Metabolism > Lipid metabolism

[Modules complete in this genome]
Phosphatidylethanolamine (PE) biosynthesis, PA => PS => PE (M00093)
